Organism: Globisporangium ultimum DAOM BR144. Proteins placed by automatic annotation (unreviewed entries).

Member: 2-methoxy-6-polyprenyl-1,4-benzoquinol methylase (EC 2.1.1.201). Genes: PYU1_G009092 (K3WVW2)
  a 2-methoxy-6-(all-trans-polyprenyl)benzene-1,4-diol + S-adenosyl-L-methionine = a 5-methoxy-2-methyl-3-(all-trans-polyprenyl)benzene-1,4-diol + S-adenosyl-L-homocysteine + H(+) [RHEA:28286]
Member: 3-demethylubiquinol 3-O-methyltransferase (EC 2.1.1.64); polyprenyldihydroxybenzoate methyltransferase (EC 2.1.1.114). Genes: PYU1_G008669 (K3WUN9)
  a 3-demethylubiquinol + S-adenosyl-L-methionine = a ubiquinol + S-adenosyl-L-homocysteine + H(+) [RHEA:44380]
  a 3-demethylubiquinone + S-adenosyl-L-methionine = a ubiquinone + S-adenosyl-L-homocysteine [RHEA:81215]
  a 3,4-dihydroxy-5-(all-trans-polyprenyl)benzoate + S-adenosyl-L-methionine = a 4-hydroxy-3-methoxy-5-(all-trans-polyprenyl)benzoate + S-adenosyl-L-homocysteine + H(+) [RHEA:44452]
Member: 4-hydroxybenzoate polyprenyltransferase (EC 2.5.1.39). Genes: PYU1_G008354 (K3WTS4)
  an all-trans-polyprenyl diphosphate + 4-hydroxybenzoate = a 4-hydroxy-3-(all-trans-polyprenyl)benzoate + diphosphate [RHEA:44504]
Member: 4-hydroxy-3-methoxy-5-polyprenylbenzoate decarboxylase (EC 4.1.1.130). Genes: PYU1_G014294 (K3XAS5)
  a 4-hydroxy-3-methoxy-5-(all-trans-polyprenyl)benzoate + H(+) = a 2-methoxy-6-(all-trans-polyprenyl)phenol + CO2 [RHEA:81179]
Member: 2-methoxy-6-polyprenylphenol 4-hydroxylase (EC 1.14.15.46); 4-hydroxy-3-polyprenylbenzoate 5-hydroxylase (EC 1.14.15.45). Genes: PYU1_G007893 (K3WSG5)
  a 2-methoxy-6-(all-trans-polyprenyl)phenol + 2 reduced [2Fe-2S]-[ferredoxin] + O2 + 2 H(+) = a 2-methoxy-6-(all-trans-polyprenyl)benzene-1,4-diol + 2 oxidized [2Fe-2S]-[ferredoxin] + H2O [RHEA:81183]
  a 4-hydroxy-3-(all-trans-polyprenyl)benzoate + 2 reduced [2Fe-2S]-[ferredoxin] + O2 + 2 H(+) = a 3,4-dihydroxy-5-(all-trans-polyprenyl)benzoate + 2 oxidized [2Fe-2S]-[ferredoxin] + H2O [RHEA:81195]
Other members. Genes: PYU1_G004094 (K3WGL3)

Pathway: ubiquinone biosynthesis (cofactor biosynthesis) in Globisporangium ultimum DAOM BR144.
